Organism: Homo sapiens
Evidence: text mining, prediction, high-throughput screens or automatic expansion of pathway diagrams; not curated as such by hand

Text-mined or predicted regulation:
Transcription factors without a cited paper, each regulates transcription of [this gene product]: CTCF, EGR1, FOXA1, GATA3, HNF4A, PRDM14, TFAP2C [PAZAR, DoRothEA confidence D]

Intercellular roles and location: ecm, secreted

Target: LCN1P1
Identifier: Q5VSP4
Protein name: Putative lipocalin 1-like protein 1